A KEGG organism pathway
Organism: Halophilic archaeon (Prokaryotes > Archaea > Methanobacteriota > unclassified Halobacteriales)
Projected from a reference pathway through KEGG orthologs, so not all of it need apply to this organism.

Genes:
  Halar_1324: Preprotein translocase subunit secE [K07342]
  Halar_1865: AAA family ATPase, CDC48 subfamily [K13525]
  Halar_2098: AAA family ATPase, CDC48 subfamily [K13525]
  Halar_0874: heat shock protein Hsp20 [K13993]
  Halar_3161: heat shock protein Hsp20 [K13993]
  Halar_3162: heat shock protein Hsp20 [K13993]
  Halar_3696: heat shock protein Hsp20 [K13993]
  Halar_1299: translation initiation factor 2, alpha subunit [K03237]

Name of this pathway: Protein processing in endoplasmic reticulum - Halophilic archaeon
KEGG pathway hah04141
Class: Genetic Information Processing > Folding, sorting and degradation

The endoplasmic reticulum (ER) is a subcellular organelle where proteins are folded with the help of lumenal chaperones. Newly synthesized peptides enter the ER via the sec61 pore and are glycosylated. Correctly folded proteins are packaged into transport vesicles that shuttle them to the Golgi complex. Misfolded proteins are retained within the ER lumen in complex with molecular chaperones. Proteins that are terminally misfolded bind to BiP and are directed toward degradation through the proteasome in a process called ER-associated degradation (ERAD). Accumulation of misfolded proteins in the ER causes ER stress and activates a signaling pathway called the unfolded protein response (UPR). In certain severe situations, however, the protective mechanisms activated by the UPR are not sufficient to restore normal ER function and cells die by apoptosis.
